Protein biosynthesis > organelle machinery > mitochondrial ribosome > large ribosomal subunit proteome > component mtRPL2-N-terminal
Davidia involucrata, MapMan bin assignment (PLAZA 5.0)

Identifier: 17.7.1.1.2
Parent bin: Protein biosynthesis > organelle machinery > mitochondrial ribosome > large ribosomal subunit proteome

Genes assigned to this bin (1):
- Dinv06674
